A KEGG organism pathway
Organism: Superficieibacter sp. HKU1 (Prokaryotes > Bacteria > Enterobacteria > Superficieibacter)
Derived from the reference map by orthology, which does not show that the pathway is active here.

Reactions
* L-Tyrosine <=> 3-(4-Hydroxyphenyl)pyruvate. L-Tyrosine + 2-Oxoglutarate <=> 3-(4-Hydroxyphenyl)pyruvate + L-Glutamate (R00734, EC 2.6.1.1, 2.6.1.57, 2.6.1.9). Catalysed by aspartate aminotransferase: P0H77_08745; histidinol-phosphate aminotransferase: hisC (P0H77_13670); aromatic-amino-acid transaminase: tyrB (P0H77_21110).
* Prephenate => 3-(4-Hydroxyphenyl)pyruvate. Prephenate + NAD+ <=> 3-(4-Hydroxyphenyl)pyruvate + CO2 + NADH + H+ (R01728, EC 1.3.1.12). Catalysed by chorismate mutase / prephenate dehydrogenase: tyrA (P0H77_16185).

This pathway is Novobiocin biosynthesis - Superficieibacter sp. HKU1.
KEGG pathway supe00401
Class: Metabolism > Biosynthesis of other secondary metabolites
